Heme O biosynthesis in Thiomonas bhubaneswarensis

Class: Porphyrin-containing compound metabolism. Proteins placed by automatic annotation (unreviewed entries).

Sub-pathway: heme O from protoheme
Step 1 of 1: heme o synthase (EC 2.5.1.141). Genes: ctaB (Ga0061069_101123, A0A0K6HQV5)
  heme b + (2E,6E)-farnesyl diphosphate + H2O = Fe(II)-heme o + diphosphate [RHEA:28070]
